D-ribose degradation in Desulforamulus hydrothermalis Lam5 = DSM 18033

Class: Carbohydrate metabolism. Proteins placed by automatic annotation (unreviewed entries).

Sub-pathway: D-ribose 5-phosphate from beta-D-ribopyranose
Step 1 of 2: D-ribose pyranase (EC 5.4.99.62). Genes: rbsD (DESHY_160037, K8E8T2)
  beta-D-ribopyranose = beta-D-ribofuranose [RHEA:25432]
Step 2 of 2: ribokinase (EC 2.7.1.15). Genes: yihV (DESHY_160038, K8DYK5)
  D-ribose + ATP = D-ribose 5-phosphate + ADP + H(+) [RHEA:13697]
